Chlorophyll biosynthesis in Cyprinus carpio

Class: Porphyrin-containing compound metabolism. Proteins placed by automatic annotation (unreviewed entries).

Other members. Genes: ENSCCRG00010024261.1 (A0A8C1L6S2), ENSCCRG00010013196.1 (A0A8C1QCV9)
